Organism: Klugiella xanthotipulae. Proteins placed by automatic annotation (unreviewed entries).

Other members. Genes: efp (FB466_2157, A0A543HSA6)

Pathway: polypeptide chain elongation (protein biosynthesis) in Klugiella xanthotipulae.
